Organism: Solanum tuberosum
Source: PotatoCyc table of 20230103 (computationally predicted pathway/genome database)

Reaction steps:
1. 2 acetyl-CoA <=> acetoacetyl-CoA + coenzyme A (EC 2.3.1.16, 2.3.1.9)
   enzyme: acetyl-CoA acetyltransferase, encoded by Soltu.DM.04G010070, Soltu.DM.05G017300, Soltu.DM.07G015120
2. acetoacetyl-CoA + H2O + acetyl-CoA => H+ + coenzyme A + (S)-3-hydroxy-3-methylglutaryl-CoA (EC 2.3.3.10)
   enzyme: hydroxymethyl glutaryl-CoA synthase, encoded by Soltu.DM.08G000110, Soltu.DM.08G026810, Soltu.DM.08G026820, Soltu.DM.12G007770
3. 2 H+ + 2 NADPH + (S)-3-hydroxy-3-methylglutaryl-CoA <=> 2 NADP+ + coenzyme A + (R)-mevalonate (EC 1.1.1.34)
   enzyme: hydroxymethylglutaryl-CoA reductase, encoded by Soltu.DM.02G004910, Soltu.DM.02G022190, Soltu.DM.03G003200, Soltu.DM.04G038040, Soltu.DM.06G027640, Soltu.DM.09G018030, Soltu.DM.10G024370, Soltu.DM.11G019330
4. (R)-mevalonate + ATP <=> H+ + (R)-5-phosphomevalonate + ADP (EC 2.7.1.36)
   enzyme: mevalonate kinase, encoded by Soltu.DM.01G038410
5. (R)-5-phosphomevalonate + ATP <=> (R)-mevalonate diphosphate + ADP (EC 2.7.4.2)
   enzyme: phosphomevalonate kinase, encoded by Soltu.DM.06G018880, Soltu.DM.06G018890, Soltu.DM.08G021890
6. (R)-mevalonate diphosphate + ATP => phosphate + CO2 + 3-methylbut-3-en-1-yl diphosphate + ADP (EC 4.1.1.33)
   enzyme: diphosphomevalonate decarboxylase, encoded by Soltu.DM.04G006190, Soltu.DM.04G006330, Soltu.DM.04G006390, Soltu.DM.04G006400, Soltu.DM.11G006370
7. 3-methylbut-3-en-1-yl diphosphate <=> prenyl diphosphate (EC 5.3.3.2)
   enzyme: isopentenyl-diphosphate Δ-isomerase, encoded by Soltu.DM.04G021110, Soltu.DM.05G026460, Soltu.DM.08G020250

Genes (27): Soltu.DM.04G010070, Soltu.DM.05G017300, Soltu.DM.07G015120, Soltu.DM.08G000110, Soltu.DM.08G026810, Soltu.DM.08G026820, Soltu.DM.12G007770, Soltu.DM.02G004910, Soltu.DM.02G022190, Soltu.DM.03G003200, Soltu.DM.04G038040, Soltu.DM.06G027640, Soltu.DM.09G018030, Soltu.DM.10G024370, Soltu.DM.11G019330, Soltu.DM.01G038410, Soltu.DM.06G018880, Soltu.DM.06G018890, Soltu.DM.08G021890, Soltu.DM.04G006190, Soltu.DM.04G006330, Soltu.DM.04G006390, Soltu.DM.04G006400, Soltu.DM.11G006370, Soltu.DM.04G021110, Soltu.DM.05G026460, Soltu.DM.08G020250

This is the pathway mevalonate pathway I (eukaryotes and bacteria)

Identifier: PWY-922
Synonyms: isoprenoid pathway; MVA pathway; isopentenyl diphosphate biosynthesis; dimethylallyl diphosphate biosynthesis
Pathway class: Mevalonate Pathways
Part of: superpathway of geranylgeranyldiphosphate biosynthesis I (via mevalonate)
Linked pathways: 3-methylbut-3-en-1-yl diphosphate -> geranyl diphosphate biosynthesis; acetyl-CoA -> pyruvate decarboxylation to acetyl CoA I; prenyl diphosphate -> trans, trans-farnesyl diphosphate biosynthesis; (2E,6E)-farnesyl diphosphate -> superpathway of ergosterol biosynthesis I
Evidence in the reference record: computational

Summary (from the reference record of this pathway):
General Information: The biosynthesis of 3-methylbut-3-en-1-yl diphosphate (IPP) occurs via two distinct routes: the mevalonate pathway I (eukaryotes and bacteria) (MVA pathway, this pathway) and the methylerythritol phosphate pathway I (MEP pathway). In the former, IPP is synthesized from the condensation of three acetyl-CoA molecules; General background: The biosynthesis of isopentenyl pyrophosphate (IPP) occurs via two distinct routes: the mevalonate pathway (MVA pathway, this pathway) and the methylerythritol phosphate pathway I (MEP pathway) [PMID 10584331]. In the former, IPP is synthesized from the condensation of three acetyl-CoA molecules; in contrast the MEP pathway occurs via the condensation of pyruvate and D-glyceraldehyde 3-phosphate. For many years, the MVA pathway was considered to be the sole source of IPP in all living organisms, however, several inconsistencies led to the discovery of the MEP pathway in bacteria and plants. In the latter the MVA pathway is located in the cytosol whilst the MEP pathway is found in plastids [PMID 12735695]. In eukaryotic cells, the mevalonate pathway leads to phytosterol biosynthesis (plants), superpathway of ergosterol biosynthesis I and dolichols via the formation of farnesyl diphosphate (FPP). IPP from this pathway is also used to synthesize cytosolic geranylgeranyl diphosphate (GGPP) which is used (along with FPP) for the prenylation of proteins. In plants, the mevalonate pathway is also a source of isoprene units for the biosynthesis of a variety of terpenoids (cytokinins, brassinosteroids, sesquiterpenes, polyprenoids). However, the MVA pathway appears not to function independently from the MEP pathway but rather interacts through metabolic cross-talk [PMID 12736259]. About the pathway: This pathway described as mevalonat pathway displays the enzymatic steps that lead to mevalonate and the further conversion towards dimethylallyl pyrophosphate (DMPP) one of the crucial intermediates that give rise to several terpenoid and plant hormone pathways. Most of the enzymes characterized in Arabidopsis thaliana from this pathway have been demonstrated to be fully functional, largely through functional complementation of bacterial and yeast mutant strains. The first enzyme of the pathway, i.e. acetoacetyl (AcAc)-CoA thiolase (AACT; EC 2.3.1.9) that catalyzes the condensation of two acetyl-CoA to form acetoacetyl-CoA has not yet been identified in Arabidopsis. The following enzyme hydroxymethylglutaryl-CoA synthase (HMGS) catalyzes the formation of the thermodynamically favourable aldol condensation of one molecule of AcAc-CoA with acetyl-CoA to form one molecule of S-HMG-CoA [PMID 8566777]. The proposal that the conversion from acetyl-CoA to hydroxymethylglutaryl-CoA comprising two enzymatic steps is carried out by a single enzyme [PMID 1685759] [PMID 8123686] was not confirmed as the yeast mutant deficient in acetoacetyl-CoA thiolase could not be functionally complemented. The isolation and characterization of hydroxymethylglutaryl-CoA synthase from Brassica juncea indicates that those conversions are conducted by two independent proteins [PMID 15233626]. The last enzymatic step to form mevalonate is accomplished by hydroxymethylglutaryl-CoA (HMG-CoA) reductase, which are encoded in Arabidopsis by two genes HMG1 and HMG2 from which HMG1 forms two isoforms, HMGR1S and HMGR1L [PMID 10333388]. The enzyme is located within the Endoplasmatic Reticulum (ER) but has also been found within new and so far unidentified vesicular structures in the cytoplasm and within the vacuole of differentiated cotyledon cells [PMID 15618432]. The remaining steps towards DMPP comprise two phosphorylation steps to convert mevalonate to mevalonate-5-diphosphate [PMID 7958957] [PMID 10794536]. Following the ATP-dependent decarboxylation of mevalonate-5-diphosphate to generate isopentenyl-pyrophosphate (IPP) [PMID 10344201] the final enzyme of the pathway, isopentenyl-diphosphate delta-isomerase encoded by two genes (IPP1, IPP2) forms dimethylallyl pyrophosphate (DMPP) [PMID 9484444].
